A KEGG organism pathway
Organism: Thermus brockianus (Prokaryotes > Bacteria > Deinococcota > Thermus)
The steps and any description are KEGG's general ones. This genome's genes are matched to them by orthology.

[Reaction sequence 1 (genes listed for only part of it)]
1. Phenylacetic acid => Phenylacetyl-CoA. ATP + Phenylacetic acid + CoA <=> AMP + Diphosphate + Phenylacetyl-CoA (R02539, EC 6.2.1.30). Catalysed by phenylacetate-CoA ligase: A0O31_00111, A0O31_02492.
2. Phenylacetyl-CoA => 2-(1,2-Epoxy-1,2-dihydrophenyl)acetyl-CoA. Phenylacetyl-CoA + Oxygen + NADPH + H+ <=> 2-(1,2-Epoxy-1,2-dihydrophenyl)acetyl-CoA + H2O + NADP+ (R09838, EC 1.14.13.149). Catalysed by ring-1,2-phenylacetyl-CoA epoxidase subunit PaaA: paaA (A0O31_00057); ring-1,2-phenylacetyl-CoA epoxidase subunit PaaB: A0O31_00056; ring-1,2-phenylacetyl-CoA epoxidase subunit PaaC: A0O31_00055; ring-1,2-phenylacetyl-CoA epoxidase subunit PaaD: A0O31_00054.
3. 2-(1,2-Epoxy-1,2-dihydrophenyl)acetyl-CoA <=> 2-Oxepin-2(3H)-ylideneacetyl-CoA (R09837, EC 5.3.3.18). Catalysed by 2-(1,2-epoxy-1,2-dihydrophenyl)acetyl-CoA isomerase: A0O31_01297.
4. 2-Oxepin-2(3H)-ylideneacetyl-CoA => 3-Oxo-5,6-dehydrosuberyl-CoA semialdehyde. 2-Oxepin-2(3H)-ylideneacetyl-CoA + H2O <=> 3-Oxo-5,6-dehydrosuberyl-CoA semialdehyde (R09836, EC 3.3.2.12). Catalysed by oxepin-CoA hydrolase / 3-oxo-5,6-dehydrosuberyl-CoA semialdehyde dehydrogenase: A0O31_00053.
5. 3-Oxo-5,6-dehydrosuberyl-CoA semialdehyde => 3-Oxo-5,6-dehydrosuberyl-CoA. 3-Oxo-5,6-dehydrosuberyl-CoA semialdehyde + NADP+ + H2O <=> 3-Oxo-5,6-dehydrosuberyl-CoA + NADPH + H+ (R09820, EC 1.2.1.91). Catalysed by oxepin-CoA hydrolase / 3-oxo-5,6-dehydrosuberyl-CoA semialdehyde dehydrogenase: A0O31_00053.
6. 3-Oxo-5,6-dehydrosuberyl-CoA => 5-Carboxy-2-pentenoyl-CoA. 3-Oxo-5,6-dehydrosuberyl-CoA + CoA <=> 5-Carboxy-2-pentenoyl-CoA + Acetyl-CoA (R09839, EC 2.3.1.223). Catalysed by 2-(1,2-epoxy-1,2-dihydrophenyl)acetyl-CoA isomerase: A0O31_01297.
7. 5-Carboxy-2-pentenoyl-CoA => (3S)-3-Hydroxyadipyl-CoA. Reaction R06942. No gene is listed for this step.
8. (3S)-3-Hydroxyadipyl-CoA => 3-Oxoadipyl-CoA. (3S)-3-Hydroxyadipyl-CoA + NAD+ <=> 3-Oxoadipyl-CoA + NADH + H+ (R06941, EC 1.1.1.157). Catalysed by 3-hydroxybutyryl-CoA dehydrogenase: A0O31_01972.
9. 3-Oxoadipyl-CoA => Succinyl-CoA. Reaction R00829. No gene is listed for this step.

[Further reactions]
trans-Cinnamate => cis-3-(3-Carboxyethenyl)-3,5-cyclohexadiene-1,2-diol. trans-Cinnamate + Oxygen + NADH + H+ <=> cis-3-(3-Carboxyethenyl)-3,5-cyclohexadiene-1,2-diol + NAD+ (R06783, EC 1.14.12.19). Catalysed by 3-phenylpropionate/trans-cinnamate dioxygenase ferredoxin component: A0O31_01269.
2-Hydroxy-2,4-pentadienoate => 4-Hydroxy-2-oxopentanoate. 2-Hydroxy-2,4-pentadienoate + H2O <=> 4-Hydroxy-2-oxopentanoate (R02601, EC 4.2.1.80). Catalysed by 2-keto-4-pentenoate hydratase: A0O31_00088.
4-Hydroxy-2-oxopentanoate => Acetaldehyde. Acetaldehyde + Pyruvate <=> 4-Hydroxy-2-oxopentanoate (R00750, EC 4.1.3.39). Catalysed by 4-hydroxy 2-oxovalerate aldolase: A0O31_00092.
Acetaldehyde <=> Acetyl-CoA. Acetaldehyde + CoA + NAD+ <=> Acetyl-CoA + NADH + H+ (R00228, EC 1.2.1.10). Catalysed by acetaldehyde dehydrogenase: A0O31_00093.
Phenylpropanoate => cis-3-(Carboxy-ethyl)-3,5-cyclo-hexadiene-1,2-diol. Phenylpropanoate + Oxygen + NADH + H+ <=> cis-3-(Carboxy-ethyl)-3,5-cyclo-hexadiene-1,2-diol + NAD+ (R06782, EC 1.14.12.19). Catalysed by 3-phenylpropionate/trans-cinnamate dioxygenase ferredoxin component: A0O31_01269.
Phenylacetyl-CoA => Phenylacetic acid. Phenylacetyl-CoA + H2O <=> Phenylacetic acid + CoA (R09840, EC 3.1.2.-). Catalysed by acyl-CoA thioesterase: A0O31_00112.
Phenylpyruvate <=> L-Phenylalanine. L-Phenylalanine + 2-Oxoglutarate <=> Phenylpyruvate + L-Glutamate (R00694, EC 2.6.1.9). Catalysed by histidinol-phosphate aminotransferase: A0O31_01663, A0O31_02266.

This pathway is Phenylalanine metabolism - Thermus brockianus.
KEGG pathway tbc00360
Class: Metabolism > Amino acid metabolism
